# Cellular respiration > glycolysis > cytosolic glycolysis > phosphoglycerate kinase

Organism: Solanum tuberosum
Source: MapMan bin assignment (PLAZA 5.0)

Genes assigned to this bin (1):
- PGSC0003DMG400022119

Identifier: 2.1.1.5
Parent bin: Cellular respiration > glycolysis > cytosolic glycolysis
